EMBL GEMs Tetrasphaera australiensis Ben110: Histidine metabolism
Organism: Tetrasphaera australiensis Ben110
16 reactions and 18 genes.
The model file names no subsystems; reactions are grouped by the subsystem or pathway that their identifiers have in BiGG, VMH, KEGG or MetaCyc, so a group may be only a fragment of its pathway.

reaction | equation | compartment | EC | gene rule | PMID
ALLTAHr: Allantoate amidinohydrolase  reversible | Allantoate + H2O <-> (-)-Ureidoglycolate + Urea | cytosol | 3.5.3.4 | WP_048698063.1 | -
PRPPS: Phosphoribosylpyrophosphate synthetase | ATP + Alpha-D-Ribose 5-phosphate <-> AMP + H+ + 5-Phospho-alpha-D-ribose 1-diphosphate | cytosol | 2.7.6.1 | WP_048697443.1 or WP_048699646.1 | -
ATPPRT: ATP phosphoribosyltransferase | ATP + 5-Phospho-alpha-D-ribose 1-diphosphate -> Diphosphate + 1-(5-Phosphoribosyl)-ATP | cytosol | 2.4.2.17 | WP_048693969.1 | -
PRATPP: Phosphoribosyl-ATP pyrophosphatase | H2O + 1-(5-Phosphoribosyl)-ATP -> H+ + Diphosphate + 1-(5-Phosphoribosyl)-AMP | cytosol | 3.6.1.31 | WP_048693973.1 | -
PRAMPC: Phosphoribosyl-AMP cyclohydrolase | H2O + 1-(5-Phosphoribosyl)-AMP -> 1-(5-Phosphoribosyl)-5-[(5-phosphoribosylamino)methylideneamino]imidazole-4-carboxamide | cytosol | 3.5.4.19 | WP_083433809.1 | -
PRMICI: 1-(5-phosphoribosyl)-5-[(5-phosphoribosylamino)methylideneamino)imidazole-4-carboxamide isomerase | 1-(5-Phosphoribosyl)-5-[(5-phosphoribosylamino)methylideneamino]imidazole-4-carboxamide <-> 5-[(5-phospho-1-deoxyribulos-1-ylamino)methylideneamino]-1-(5-phosphoribosyl)imidazole-4-carboxamide | cytosol | 5.3.1.16 | WP_048696002.1 | -
IG3PS: Imidazole-glycerol-3-phosphate synthase | L-Glutamine + 5-[(5-phospho-1-deoxyribulos-1-ylamino)methylideneamino]-1-(5-phosphoribosyl)imidazole-4-carboxamide -> 5-Amino-1-(5-Phospho-D-ribosyl)imidazole-4-carboxamide + D-erythro-1-(Imidazol-4-yl)glycerol 3-phosphate + L-Glutamate + H+ | cytosol | 4.1.3.- | WP_048697066.1 | -
IGPDH: Imidazoleglycerol-phosphate dehydratase | D-erythro-1-(Imidazol-4-yl)glycerol 3-phosphate -> H2O + 3-(Imidazol-4-yl)-2-oxopropyl phosphate | cytosol | 4.2.1.19 | WP_048698853.1 | -
HSTPT: Histidinol-phosphate transaminase | L-Glutamate + 3-(Imidazol-4-yl)-2-oxopropyl phosphate -> 2-Oxoglutarate + L-Histidinol phosphate | cytosol | 2.6.1.9 | WP_048693005.1 or WP_048698855.1 | -
HISTP: Histidinol-phosphatase | H2O + L-Histidinol phosphate -> L-Histidinol + Phosphate | cytosol | 3.1.3.15 | WP_048700687.1 or WP_083433793.1 | -
HISTD: Histidinol dehydrogenase | H2O + L-Histidinol + 2 NAD+ -> 3 H+ + L-Histidine + 2 NADH | cytosol | 1.1.1.23 | WP_083433744.1 | -
HISDr: Histidase r | L-Histidine -> Ammonium + Urocanate | cytosol | 4.3.1.3 | WP_048699428.1 | -
URCN: Urocanase | H2O + Urocanate -> 4-Imidazolone-5-propanoate | cytosol | 4.2.1.49 | WP_048698064.1 | -
IZPN: Imidazolonepropionase | H2O + 4-Imidazolone-5-propanoate -> H+ + N-Formimidoyl-L-glutamate | cytosol | 3.5.2.7 | WP_048699840.1 | -
FORGLUIH | 2 H+ + H2O + N-Formimidoyl-L-glutamate -> Ammonia + N-Formyl-L-glutamate | cytosol | 3.5.3.13 | WP_048698061.1 | -
NFORGLUAH: N-Formyl-L-glutamate amidohydrolase | H2O + N-Formyl-L-glutamate -> Formate + L-Glutamate + 2 H+ | cytosol | 3.5.1.68 | - | -

Genes: WP_048698063.1, WP_048693969.1, WP_048698061.1, WP_048699428.1, WP_083433744.1, WP_048700687.1, WP_083433793.1, WP_048693005.1, WP_048698855.1, WP_048697066.1, WP_048698853.1, WP_048699840.1, WP_083433809.1, WP_048693973.1, WP_048696002.1, WP_048697443.1, WP_048699646.1, WP_048698064.1